Glycolysis in Brevundimonas naejangsanensis B1
Subsystem of EMBL GEMs Brevundimonas naejangsanensis B1, a genome-scale metabolic model of Brevundimonas naejangsanensis B1. It holds 3 reactions and 1 gene.
The model file names no subsystems; reactions are grouped by the subsystem or pathway that their identifiers have in BiGG, VMH, KEGG or MetaCyc, so a group may be only a fragment of its pathway.

1. Dehydrogluconokinase (2DHGLCK), EC 2.7.1.13
   ATP + 2 H+ + 2-Dehydro-D-gluconate -> ADP + 6-Phospho-2-dehydro-D-gluconate  (cytosol)

2. Phosphogluconate 2 dehydrogenase (PGLCNDH), EC 1.1.1.43
   Nicotinamide adenine dinucleotide phosphate - reduced + 6-Phospho-2-dehydro-D-gluconate <-> 6-Phospho-D-gluconate + 2 H+ + Nicotinamide adenine dinucleotide phosphate  (cytosol)
   Genes: WP_025976298.1

3. GADktpp, EC 1.1.99.3
   Flavin adenine dinucleotide oxidized [cytosol] + D-Gluconate [periplasm] <-> Flavin adenine dinucleotide reduced [cytosol] + 2-Dehydro-D-gluconate [periplasm]